# RNA biosynthesis > transcriptional regulation > Homeobox  transcription factor superfamily > transcription factor (PHD)

Organism: Brassica rapa
Source: MapMan bin assignment (PLAZA 5.0)

Genes assigned to this bin (4):
- BraA08t33910Z
- BraA05t21851Z
- BraA01t03601Z
- BraA01t00764Z

Identifier: 15.5.3.8
Parent bin: RNA biosynthesis > transcriptional regulation > Homeobox  transcription factor superfamily
